Amino acid metabolism > degradation > aromatic amino acid
Carpinus fangiana, MapMan bin assignment (PLAZA 5.0)

Identifier: 4.2.8
Parent bin: Amino acid metabolism > degradation
Child terms with annotated genes: Amino acid metabolism > degradation > aromatic amino acid > aromatic-amino-acid aminotransferase (1); Amino acid metabolism > degradation > aromatic amino acid > aromatic amino acid decarboxylase (9); Amino acid metabolism > degradation > aromatic amino acid > tyrosine (6)

Amino acid metabolism > degradation > aromatic amino acid > aromatic-amino-acid aminotransferase (1):
- Cfa002045

Amino acid metabolism > degradation > aromatic amino acid > aromatic amino acid decarboxylase (9):
Cfa000878 Cfa000879 Cfa000880 Cfa001007 Cfa001921 Cfa002492 Cfa014507 Cfa023707 Cfa024023

Amino acid metabolism > degradation > aromatic amino acid > tyrosine (6):
- Cfa000109
- Cfa014649
- Cfa014650
- Cfa014651
- Cfa019614
- Cfa020608
